Organism: Ceratophyllum demersum
Source: MapMan bin assignment (PLAZA 5.0)

Genes assigned to this bin (12):
CDE02G0321, CDE02G1913, CDE02G1918, CDE02G2461, CDE02G3010, CDE05G0880, CDE05G2044, CDE05G2153, CDE05G2775, CDE05G2984, CDE06G0794, CDE08G0703

MapMan bin: RNA biosynthesis > transcriptional regulation > transcription factor (PHD)
Identifier: 15.5.29
Parent bin: RNA biosynthesis > transcriptional regulation
